Tyrosine metabolism - Dichomitus squalens
KEGG pathway dsq00350
Organism: Dichomitus squalens (Eukaryotes > Fungi > Basidiomycetes > Agaricomycetes)
Genes are placed on KEGG's reference pathway by orthology. The organism may not use every step.
Class: Metabolism > Amino acid metabolism

[Catecholamine biosynthesis, tyrosine => dopamine => noradrenaline => adrenaline (module M00042, partly present)]
1. L-Tyrosine => 3,4-Dihydroxy-L-phenylalanine. L-Tyrosine + Oxygen <=> 3,4-Dihydroxy-L-phenylalanine + H2O (R00731, EC 1.14.18.1). Catalysed by tyrosinase: DICSQDRAFT_102354, DICSQDRAFT_166418, DICSQDRAFT_51081.
2. 3,4-Dihydroxy-L-phenylalanine => Dopamine. 3,4-Dihydroxy-L-phenylalanine <=> Dopamine + CO2 (R02080, EC 4.1.1.28). Catalysed by aromatic-L-amino-acid/L-tryptophan decarboxylase: DICSQDRAFT_155009.
3. Dopamine => L-Noradrenaline. Reaction R02535. No gene is listed for this step.
4. L-Noradrenaline => L-Adrenaline. Reaction R02533. No gene is listed for this step.

[Further reactions]
* L-Tyrosine <=> 3-(4-Hydroxyphenyl)pyruvate. L-Tyrosine + 2-Oxoglutarate <=> 3-(4-Hydroxyphenyl)pyruvate + L-Glutamate (R00734, EC 2.6.1.1, 2.6.1.5, 2.6.1.57, 2.6.1.9). Catalysed by histidinol-phosphate aminotransferase: DICSQDRAFT_101490; aromatic amino acid aminotransferase I / 2-aminoadipate transaminase: DICSQDRAFT_135879, DICSQDRAFT_181832; aspartate aminotransferase, cytoplasmic: DICSQDRAFT_177399; aspartate aminotransferase, mitochondrial: DICSQDRAFT_47211.
* Homogentisate => 4-Maleylacetoacetate. Homogentisate + Oxygen <=> 4-Maleylacetoacetate (R02519, EC 1.13.11.5). Catalysed by homogentisate 1,2-dioxygenase: DICSQDRAFT_99666.
* 5,6-Dihydroxyindole => Indole-5,6-quinone. 2 5,6-Dihydroxyindole + Oxygen <=> 2 Indole-5,6-quinone + 2 H2O (R04884, EC 1.14.18.1). Catalysed by tyrosinase: DICSQDRAFT_102354, DICSQDRAFT_166418, DICSQDRAFT_51081.
* L-Tyrosine => Tyramine. L-Tyrosine <=> Tyramine + CO2 (R00736, EC 4.1.1.28). Catalysed by aromatic-L-amino-acid/L-tryptophan decarboxylase: DICSQDRAFT_155009.
* Tyramine => 4-Hydroxyphenylacetaldehyde. Tyramine + H2O + Oxygen <=> 4-Hydroxyphenylacetaldehyde + Ammonia + Hydrogen peroxide (R02382, EC 1.4.3.21). Catalysed by primary-amine oxidase: DICSQDRAFT_85414, DICSQDRAFT_93162.
* 3-Fumarylpyruvate => Pyruvate + Fumarate. 3-Fumarylpyruvate + H2O <=> Fumarate + Pyruvate (R01085, EC 3.7.1.5). Catalysed by acylpyruvate hydrolase: DICSQDRAFT_143567.
* L-Tyrosine => Dopaquinone. 3,4-Dihydroxy-L-phenylalanine + L-Tyrosine + Oxygen <=> Dopaquinone + 3,4-Dihydroxy-L-phenylalanine + H2O (R02078, EC 1.14.18.1). Catalysed by tyrosinase: DICSQDRAFT_102354, DICSQDRAFT_166418, DICSQDRAFT_51081.
* 3-(4-Hydroxyphenyl)pyruvate <=> 2-Hydroxy-3-(4-hydroxyphenyl)propenoate (R03342, EC 5.3.2.1). Catalysed by phenylpyruvate tautomerase: DICSQDRAFT_104168.
* 2,4-Dihydroxyhept-2-enedioate => Succinate semialdehyde. Succinate semialdehyde + Pyruvate <=> 2,4-Dihydroxyhept-2-enedioate (R01647, EC 4.1.2.52). Catalysed by 4-hydroxy-2-oxoheptanedioate aldolase: DICSQDRAFT_70875.
* Succinate semialdehyde => Succinate. Succinate semialdehyde + NAD+ + H2O <=> Succinate + NADH + H+ (R00713, EC 1.2.1.16). Catalysed by succinate-semialdehyde dehydrogenase / glutarate-semialdehyde dehydrogenase: DICSQDRAFT_184243, DICSQDRAFT_139660.
* Succinate semialdehyde => Succinate. Succinate semialdehyde + NADP+ + H2O <=> Succinate + NADPH + H+ (R00714, EC 1.2.1.16, 1.2.1.79). Catalysed by succinate-semialdehyde dehydrogenase / glutarate-semialdehyde dehydrogenase: DICSQDRAFT_184243, DICSQDRAFT_139660.
* Dopamine => 3,4-Dihydroxyphenylacetaldehyde. Dopamine + H2O + Oxygen <=> 3,4-Dihydroxyphenylacetaldehyde + Ammonia + Hydrogen peroxide (R04300, EC 1.4.3.21). Catalysed by primary-amine oxidase: DICSQDRAFT_85414, DICSQDRAFT_93162.
* 3,4-Dihydroxyphenylethyleneglycol <=> 3,4-Dihydroxymandelaldehyde. 3,4-Dihydroxyphenylethyleneglycol + NAD+ <=> 3,4-Dihydroxymandelaldehyde + NADH + H+ (R04880, EC 1.1.1.1). Catalysed by S-(hydroxymethyl)glutathione dehydrogenase / alcohol dehydrogenase: DICSQDRAFT_135122; alcohol dehydrogenase, propanol-preferring: DICSQDRAFT_129544, DICSQDRAFT_80058, DICSQDRAFT_159684.
